Lipoprotein biosynthesis (N-acyl transfer) in Sphingobacterium puteale

Class: Protein modification. Proteins placed by automatic annotation (unreviewed entries).

Member: apolipoprotein N-acyltransferase (EC 2.3.1.269). Genes: lnt (D7322_18855, A0A420VUK8)
  N-terminal S-1,2-diacyl-sn-glyceryl-L-cysteinyl-[lipoprotein] + a glycerophospholipid = N-acyl-S-1,2-diacyl-sn-glyceryl-L-cysteinyl-[lipoprotein] + a 2-acyl-sn-glycero-3-phospholipid + H(+) [RHEA:48228]
